# Photosynthesis > photophosphorylation > chlororespiration > NADH dehydrogenase-like (NDH) complex > assembly and maintenance > assembly factor (CRR7)

Organism: Schrenkiella parvula
Source: MapMan bin assignment (PLAZA 5.0)

Genes assigned to this bin (1):
- Sp7g02770

Identifier: 1.1.8.1.6.6
Parent bin: Photosynthesis > photophosphorylation > chlororespiration > NADH dehydrogenase-like (NDH) complex > assembly and maintenance
